Photosystem I in Tunicatimonas pelagia NBRC 107804

Genome GCF_030506325.1 (Bacteroidota); 2 of 17 orthologous groups present.

- Ycf3, Photosystem I assembly protein Ycf3, contains TPR repeats (COG5713): P0M28_RS12795 (WP_302210301.1, 717 aa), P0M28_RS12800 (WP_302210302.1, 713 aa)
- Ycf37, Photosystem I assembly protein Ycf37, contains TPR repeats (COG5714): P0M28_RS03745 (WP_302208159.1, 1183 aa), P0M28_RS10390 (WP_302209834.1, 288 aa), P0M28_RS20510 (WP_302204704.1, 215 aa), P0M28_RS28135 (WP_302206834.1, 1377 aa)
Not found in this genome: PsaA (COG5701), PsaB (COG5702), PsaC (COG5703), PsaD (COG5704), PsaE (COG5705), PsaF (COG5706), PsaI (COG5707), PsaJ (COG5708), PsaK (COG5709), PsaL (COG5710), PsaM (COG5711), Ycf4 (COG5712), Ycf33 (COG5715), LHCA5 (COG5743), PsaX (COG5745)
